MapMan bin: Cellular respiration > glycolysis > cytosolic glycolysis > fructose-bisphosphate aldolase (FBA)
Species: Pisum sativum
Database: MapMan bin assignment (PLAZA 5.0)
Identifier: 2.1.1.2
Parent bin: Cellular respiration > glycolysis > cytosolic glycolysis

Genes assigned to this bin (3):
- Psat0s1258g0040
- Psat2g005800
- Psat6g079280
